A KEGG organism pathway
Organism: Prauserella marina (Prokaryotes > Bacteria > Actinomycetota > Prauserella)
The steps and any description are KEGG's general ones. This genome's genes are matched to them by orthology.

Reaction sequence 1 (genes listed for only part of it)
(1) D-Glyceraldehyde 3-phosphate + Pyruvate <=> 1-Deoxy-D-xylulose 5-phosphate. Pyruvate + D-Glyceraldehyde 3-phosphate <=> 1-Deoxy-D-xylulose 5-phosphate + CO2 (R05636, EC 2.2.1.7). Catalysed by 1-deoxy-D-xylulose-5-phosphate synthase: BAY61_11260.
(2) 1-Deoxy-D-xylulose 5-phosphate => 2-C-Methyl-D-erythritol 4-phosphate. 2-C-Methyl-D-erythritol 4-phosphate + NADP+ <=> 1-Deoxy-D-xylulose 5-phosphate + NADPH + H+ (R05688, EC 1.1.1.267). Catalysed by 1-deoxy-D-xylulose-5-phosphate reductoisomerase: BAY61_07120.
(3) 2-C-Methyl-D-erythritol 4-phosphate => 4-(Cytidine 5'-diphospho)-2-C-methyl-D-erythritol. 2-C-Methyl-D-erythritol 4-phosphate + CTP <=> 4-(Cytidine 5'-diphospho)-2-C-methyl-D-erythritol + Diphosphate (R05633, EC 2.7.7.60). Catalysed by 2-C-methyl-D-erythritol 4-phosphate cytidylyltransferase: BAY61_07560, BAY61_28700.
(4) 4-(Cytidine 5'-diphospho)-2-C-methyl-D-erythritol => 2-Phospho-4-(cytidine 5'-diphospho)-2-C-methyl-D-erythritol. 4-(Cytidine 5'-diphospho)-2-C-methyl-D-erythritol + ATP <=> 2-Phospho-4-(cytidine 5'-diphospho)-2-C-methyl-D-erythritol + ADP (R05634, EC 2.7.1.148). Catalysed by 4-diphosphocytidyl-2-C-methyl-D-erythritol kinase: BAY61_27020.
(5) 2-Phospho-4-(cytidine 5'-diphospho)-2-C-methyl-D-erythritol => 2-C-Methyl-D-erythritol 2,4-cyclodiphosphate. 2-Phospho-4-(cytidine 5'-diphospho)-2-C-methyl-D-erythritol <=> 2-C-Methyl-D-erythritol 2,4-cyclodiphosphate + CMP (R05637, EC 4.6.1.12). Catalysed by 2-C-methyl-D-erythritol 2,4-cyclodiphosphate synthase: BAY61_28705.
(6) 2-C-Methyl-D-erythritol 2,4-cyclodiphosphate => 1-Hydroxy-2-methyl-2-butenyl 4-diphosphate. 2-C-Methyl-D-erythritol 2,4-cyclodiphosphate + 2 Reduced ferredoxin <=> 1-Hydroxy-2-methyl-2-butenyl 4-diphosphate + H2O + 2 Oxidized ferredoxin (R08689, EC 1.17.7.1). Catalysed by (E)-4-hydroxy-3-methylbut-2-enyl-diphosphate synthase: BAY61_07130. Alternatively: 1-Hydroxy-2-methyl-2-butenyl 4-diphosphate + H2O + Oxidized flavodoxin <=> 2-C-Methyl-D-erythritol 2,4-cyclodiphosphate + Reduced flavodoxin (R10859, EC 1.17.7.3). Catalysed by (E)-4-hydroxy-3-methylbut-2-enyl-diphosphate synthase: BAY61_07130.
(7) 1-Hydroxy-2-methyl-2-butenyl 4-diphosphate => Isopentenyl diphosphate. 1-Hydroxy-2-methyl-2-butenyl 4-diphosphate + 2 Reduced ferredoxin + 2 H+ <=> Isopentenyl diphosphate + 2 Oxidized ferredoxin + H2O (R05884, EC 1.17.7.4). Catalysed by 4-hydroxy-3-methylbut-2-en-1-yl diphosphate reductase: BAY61_14065, BAY61_26525.
(8) Isopentenyl diphosphate <=> Dimethylallyl diphosphate. Reaction R01123. No gene is listed for this step.

Reaction sequence 2
(1) Dimethylallyl diphosphate + Isopentenyl diphosphate => Geranyl diphosphate. Dimethylallyl diphosphate + Isopentenyl diphosphate <=> Diphosphate + Geranyl diphosphate (R01658, EC 2.5.1.1). Catalysed by geranylgeranyl diphosphate synthase, type I: BAY61_14055, BAY61_17445, BAY61_23840.
(2) Geranyl diphosphate + Isopentenyl diphosphate => trans,trans-Farnesyl diphosphate. Geranyl diphosphate + Isopentenyl diphosphate <=> Diphosphate + trans,trans-Farnesyl diphosphate (R02003, EC 2.5.1.10). Catalysed by geranylgeranyl diphosphate synthase, type I: BAY61_14055, BAY61_17445, BAY61_23840.
(3) trans,trans-Farnesyl diphosphate + Isopentenyl diphosphate => Geranylgeranyl diphosphate. trans,trans-Farnesyl diphosphate + Isopentenyl diphosphate <=> Diphosphate + Geranylgeranyl diphosphate (R02061, EC 2.5.1.29). Catalysed by geranylgeranyl diphosphate synthase, type I: BAY61_14055, BAY61_17445, BAY61_23840.

Further reactions
Acetyl-CoA <=> Acetoacetyl-CoA. 2 Acetyl-CoA <=> CoA + Acetoacetyl-CoA (R00238, EC 2.3.1.9). Catalysed by acetyl-CoA C-acetyltransferase: BAY61_11005, BAY61_13230, BAY61_15185, BAY61_16040, BAY61_16095, BAY61_16115, BAY61_16230, BAY61_17775, BAY61_18485, BAY61_19430, BAY61_24415, BAY61_25780, BAY61_26720, BAY61_31125, BAY61_31225.
(S)-3-Hydroxy-3-methylglutaryl-CoA <=> (R)-Mevalonate. (R)-Mevalonate + CoA + 2 NAD+ <=> (S)-3-Hydroxy-3-methylglutaryl-CoA + 2 NADH + 2 H+ (R02081, EC 1.1.1.88). Catalysed by hydroxymethylglutaryl-CoA reductase: BAY61_12985.
Geranyl diphosphate + Isopentenyl diphosphate => 2-cis,6-trans-Farnesyl diphosphate. Geranyl diphosphate + Isopentenyl diphosphate <=> 2-cis,6-trans-Farnesyl diphosphate + Diphosphate (R08528, EC 2.5.1.68). Catalysed by short-chain Z-isoprenyl diphosphate synthase: BAY61_26620.
1-Hydroxy-2-methyl-2-butenyl 4-diphosphate => Dimethylallyl diphosphate. Dimethylallyl diphosphate + 2 Oxidized ferredoxin + H2O <=> 1-Hydroxy-2-methyl-2-butenyl 4-diphosphate + 2 Reduced ferredoxin + 2 H+ (R08210, EC 1.17.7.4). Catalysed by 4-hydroxy-3-methylbut-2-en-1-yl diphosphate reductase: BAY61_14065, BAY61_26525.
trans,trans-Farnesyl diphosphate => di-trans,poly-cis-Undecaprenyl diphosphate. trans,trans-Farnesyl diphosphate + 8 Isopentenyl diphosphate <=> di-trans,poly-cis-Undecaprenyl diphosphate + 8 Diphosphate (R06447, EC 2.5.1.31). Catalysed by undecaprenyl diphosphate synthase: BAY61_09540.

This pathway is Terpenoid backbone biosynthesis - Prauserella marina.
KEGG pathway pmad00900
Class: Metabolism > Metabolism of terpenoids and polyketides

Terpenoids, also known as isoprenoids, are a large class of natural products consisting of isoprene (C5) units. There are two biosynthetic pathways, the mevalonate pathway and the non-mevalonate pathway or the MEP/DOXP pathway, for the terpenoid building blocks: isopentenyl diphosphate (IPP) and dimethylallyl diphosphate (DMAPP). The action of prenyltransferases then generates higher-order building blocks: geranyl diphosphate (GPP), farsenyl diphosphate (FPP), and geranylgeranyl diphosphate (GGPP), which are the precursors of monoterpenoids (C10), sesquiterpenoids (C15), and diterpenoids (C20), respectively. Condensation of these building blocks gives rise to the precursors of sterols (C30) and carotenoids (C40). The MEP/DOXP pathway is absent in higher animals and fungi, but in green plants the MEP/DOXP and mevalonate pathways co-exist in separate cellular compartments. The MEP/DOXP pathway, operating in the plastids, is responsible for the formation of essential oil monoterpenes and linalyl acetate, some sesquiterpenes, diterpenes, and carotenoids and phytol. The mevalonate pathway, operating in the cytosol, gives rise to triterpenes, sterols, and most sesquiterpenes.
